Organism: Monodon monoceros. Proteins placed by automatic annotation (unreviewed entries).

Sub-pathway: pyridoxal 5'-phosphate from pyridoxal
Step 1 of 1: pyridoxal kinase (EC 2.7.1.35). Genes: PDXK (A0A4U1EX28)
  pyridoxal + ATP = pyridoxal 5'-phosphate + ADP + H(+) [RHEA:10224]
  pyridoxamine + ATP = pyridoxamine 5'-phosphate + ADP + H(+) [RHEA:25104]
  pyridoxine + ATP = pyridoxine 5'-phosphate + ADP + H(+) [RHEA:25108]
Step 1 of 1: pyridoxal kinase (EC 2.7.1.35). Genes: PDXK (A0A8C6ANQ8)
  pyridoxal + ATP = pyridoxal 5'-phosphate + ADP + H(+) [RHEA:10224]
  pyridoxine + ATP = pyridoxine 5'-phosphate + ADP + H(+) [RHEA:25108]
  pyridoxamine + ATP = pyridoxamine 5'-phosphate + ADP + H(+) [RHEA:25104]

Sub-pathway: pyridoxal 5'-phosphate from pyridoxine 5'-phosphate
Step 1 of 1: pyridoxal 5'-phosphate synthase (EC 1.4.3.5). Genes: PNPO (A0A4U1FKS7)
  pyridoxine 5'-phosphate + O2 = pyridoxal 5'-phosphate + H2O2 [RHEA:15149]
  pyridoxamine 5'-phosphate + O2 + H2O = pyridoxal 5'-phosphate + H2O2 + NH4(+) [RHEA:15817]

Pathway: pyridoxal 5'-phosphate salvage (cofactor metabolism) in Monodon monoceros.
